Pathway: RNA polymerase - Haloterrigena salifodinae
KEGG pathway hsal03020
Organism: Haloterrigena salifodinae (Prokaryotes > Archaea > Methanobacteriota > Haloterrigena)
Genes are placed on KEGG's reference pathway by orthology. The organism may not use every step.
Class: Genetic Information Processing > Transcription

Genes:
  JMJ58_07410: DNA-directed RNA polymerase subunit A' [K03041; EC 2.7.7.6]
  rpoA2 (JMJ58_07405): DNA-directed RNA polymerase subunit A'' [K03042; EC 2.7.7.6]
  rpoB (JMJ58_07415): DNA-directed RNA polymerase subunit B [K03044; EC 2.7.7.6]
  JMJ58_07420: DNA-directed RNA polymerase subunit B'' [K03045; EC 2.7.7.6]
  JMJ58_16070: DNA-directed RNA polymerase subunit D [K03047; EC 2.7.7.6]
  JMJ58_11090: DNA-directed RNA polymerase [K03049; EC 2.7.7.6]
  JMJ58_16925: RNA polymerase Rpb4 family protein [K03051; EC 2.7.7.6]
  JMJ58_07425: DNA-directed RNA polymerase subunit H [K03053; EC 2.7.7.6]
  JMJ58_16100: DNA-directed RNA polymerase subunit K [K03055; EC 2.7.7.6]
  JMJ58_20500: DNA-directed RNA polymerase subunit L [K03056; EC 2.7.7.6]
  JMJ58_16095: DNA-directed RNA polymerase subunit N [K03058; EC 2.7.7.6]
  JMJ58_01290: DNA-directed RNA polymerase subunit P [K03059; EC 2.7.7.6]
